Organism: Maribacter litoralis. Proteins placed by automatic annotation (unreviewed entries).

Member: glycine hydroxymethyltransferase (EC 2.1.2.1). Genes: glyA (MARI151_60637, A0A653XMR6)
  (6R)-5,10-methylene-5,6,7,8-tetrahydrofolate + glycine + H2O = (6S)-5,6,7,8-tetrahydrofolate + L-serine [RHEA:15481]
Member: methylenetetrahydrofolate reductase (NADH) (EC 1.5.1.54); methylenetetrahydrofolate reductase [NAD(P)H] (EC 1.5.1.20). Genes: MARI151_10686 (A0A653NFX4)
  (6S)-5-methyl-5,6,7,8-tetrahydrofolate + NAD(+) = (6R)-5,10-methylene-5,6,7,8-tetrahydrofolate + NADH + H(+) [RHEA:19821]
Member: methylenetetrahydrofolate dehydrogenase (NADP(+)) (EC 1.5.1.5); methenyltetrahydrofolate cyclohydrolase (EC 3.5.4.9). Genes: folD (MARI151_30593, A0A653TFF7)
  (6R)-5,10-methylene-5,6,7,8-tetrahydrofolate + NADP(+) = (6R)-5,10-methenyltetrahydrofolate + NADPH [RHEA:22812]
  (6R)-5,10-methenyltetrahydrofolate + H2O = (6R)-10-formyltetrahydrofolate + H(+) [RHEA:23700]

Pathway: tetrahydrofolate interconversion (one-carbon metabolism) in Maribacter litoralis.
